MapMan bin: RNA processing > RNA 3'-end processing > mRNA polyadenylation > poly(A) RNA polymerase activity > poly(A) RNA polymerase
Species: Oryza sativa ssp. indica
Database: MapMan bin assignment (PLAZA 5.0)
Identifier: 16.3.1.1.1
Parent bin: RNA processing > RNA 3'-end processing > mRNA polyadenylation > poly(A) RNA polymerase activity

Genes assigned to this bin (6):
OsR498G0101843400.01, OsR498G0203263700.01, OsR498G0305812400.01, OsR498G0612273700.01, OsR498G0612762400.01, OsR498G0714996300.01
